S-adenosyl-L-methionine biosynthesis in Modestobacter caceresii

Class: Amino-acid biosynthesis. Proteins placed by automatic annotation (unreviewed entries).

Sub-pathway: S-adenosyl-L-methionine from L-methionine
Step 1 of 1: methionine adenosyltransferase (EC 2.5.1.6). Genes: metK (IN07_08370, A0A098Y9Q9)
  L-methionine + ATP + H2O = S-adenosyl-L-methionine + phosphate + diphosphate [RHEA:21080]
